Glycerophospholipid metabolism in Streptomyces roseus

Class: Membrane lipid metabolism. Proteins placed by automatic annotation (unreviewed entries).

Member: glycerol-3-phosphate dehydrogenase [NAD(P)(+)] (EC 1.1.1.94); glycerol-3-phosphate dehydrogenase (NAD(+)) (EC 1.1.1.8). Genes: gpsA (ACS04_08700, A0A0J6XQ23)
  sn-glycerol 3-phosphate + NAD(+) = dihydroxyacetone phosphate + NADH + H(+) [RHEA:11092]
  sn-glycerol 3-phosphate + NADP(+) = dihydroxyacetone phosphate + NADPH + H(+) [RHEA:11096]
